One subsystem of EMBL GEMs Millisia brevis NBRC 105863, a genome-scale metabolic model of Millisia brevis NBRC 105863: 3 reactions and 9 genes.
The model file names no subsystems; reactions are grouped by the subsystem or pathway that their identifiers have in BiGG, VMH, KEGG or MetaCyc, so a group may be only a fragment of its pathway.

- ATP + CoA + Propionate (n-C3:0) -> AMP + Propanoyl-CoA + Diphosphate in the cytosol. Acetyl-CoA synthase (propionate) (EC 6.2.1.17), encoded by WP_066907736.1 or WP_066908051.1 or WP_066908897.1 or WP_084351086.1.
- ATP + Bicarbonate + Propanoyl-CoA -> ADP + H+ + (S)-Methylmalonyl-CoA + Phosphate in the cytosol. Propionyl-CoA carboxylase (EC 6.4.1.3), encoded by (WP_066905486.1 and WP_066911138.1) or (WP_066911138.1 and WP_066911358.1) or (WP_066911358.1 and WP_066913194.1).
- CoA + NAD+ + (S)-Methylmalonate semialdehyde -> CO2 + NADH + Propanoyl-CoA in the cytosol. (S)-Methylmalonate semialdehyde:NAD+ oxidoreductase (CoA-propanoylating) (EC 1.2.1.27), encoded by WP_066908682.1.

Subsystem: Propanoate metabolism